Organism: Beta vulgaris subsp. vulgaris
Source: MapMan bin assignment (MapMan store resource 534)

Genes assigned to this bin (1):
- bv8_183750_xqhr

MapMan bin: RNA biosynthesis > RNA polymerase II-dependent transcription > transcription initiation > TATA box-binding protein (TBP) regulation > TBP-associated factor (MOT1)
Identifier: 15.3.3.6.2
Parent bin: RNA biosynthesis > RNA polymerase II-dependent transcription > transcription initiation > TATA box-binding protein (TBP) regulation
